Proteasome - Garra rufa (doctor fish)
KEGG pathway grf03050
Organism: Garra rufa (doctor fish) (Eukaryotes > Animals > Fishes > Cypriniformes)
Derived from the reference map by orthology, which does not show that the pathway is active here.
Class: Genetic Information Processing > Folding, sorting and degradation

Genes:
* psma1 (141301509): (RefSeq) proteasome subunit alpha type-1 isoform X1 [K02725; EC 3.4.25.1]
* psma2b (141289728): 20S proteasome subunit alpha 2 [K02726; EC 3.4.25.1]
* psma2a (141342578): 20S proteasome subunit alpha 2 [K02726; EC 3.4.25.1]
* psma3 (141295587): 20S proteasome subunit alpha 7 [K02727; EC 3.4.25.1]
* psma4 (141301696): 20S proteasome subunit alpha 3 [K02728; EC 3.4.25.1]
* psma5 (141293865): 20S proteasome subunit alpha 5 [K02729; EC 3.4.25.1]
* psma6l (141284938): 20S proteasome subunit alpha 1 [K02730; EC 3.4.25.1]
* psma6a (141295798): 20S proteasome subunit alpha 1 [K02730; EC 3.4.25.1]
* psma6b (141348887): 20S proteasome subunit alpha 1 [K02730; EC 3.4.25.1]
* psma8 (141283112): 20S proteasome subunit alpha 4 [K02731; EC 3.4.25.1]
* psmb1 (141326492): 20S proteasome subunit beta 6 [K02732; EC 3.4.25.1]
* psmb2 (141289933): 20S proteasome subunit beta 4 [K02734; EC 3.4.25.1]
* psmb3 (141346705): 20S proteasome subunit beta 3 [K02735; EC 3.4.25.1]
* psmb4 (141289969): 20S proteasome subunit beta 7 [K02736; EC 3.4.25.1]
* psmb5 (141343875): 20S proteasome subunit beta 5 [K02737; EC 3.4.25.1]
* psmb12 (141290064): 20S proteasome subunit beta 1 [K02738; EC 3.4.25.1]
* psmb6 (141290989): 20S proteasome subunit beta 1 [K02738; EC 3.4.25.1]
* 141334155: 20S proteasome subunit beta 1 [K02738; EC 3.4.25.1]
* psmb10 (141289696): 20S proteasome subunit beta 2 [K02739; EC 3.4.25.1]
* psmb13a (141290061): 20S proteasome subunit beta 2 [K02739; EC 3.4.25.1]
* psmb7 (141292161): 20S proteasome subunit beta 2 [K02739; EC 3.4.25.1]
* psmb8a (141290062): 20S proteasome subunit beta 8 [K02740; EC 3.4.25.1]
* psmb9a (141290063): 20S proteasome subunit beta 9 [K02741; EC 3.4.25.1]
* psmd4a (141290005): 26S proteasome regulatory subunit N10 [K03029]
* psmd4b (141342349): 26S proteasome regulatory subunit N10 [K03029]
* psmd8 (141345869): 26S proteasome regulatory subunit N12 [K03031]
* psmd1 (141338387): 26S proteasome regulatory subunit N2 [K03032]
* 141339238: 26S proteasome non-ATPase regulatory subunit 3-like [K03033]
* psmd12 (141347011): 26S proteasome regulatory subunit N5 [K03035]
* psmd11b (141297792): 26S proteasome regulatory subunit N6 [K03036]
* psmd11a (141326473): 26S proteasome regulatory subunit N6 [K03036]
* psmd6 (141293900): 26S proteasome regulatory subunit N7 [K03037]
* psmd7 (141331846): 26S proteasome regulatory subunit N8 [K03038]
* psmd13 (141301858): 26S proteasome regulatory subunit N9 [K03039]
* psmc2 (141333155): 26S proteasome regulatory subunit T1 [K03061]
* psmc1a (141295304): 26S proteasome regulatory subunit T2 [K03062]
* psmc1b (141348860): 26S proteasome regulatory subunit T2 [K03062]
* psmc4 (141342334): 26S proteasome regulatory subunit T3 [K03063]
* psmc6 (141348715): 26S proteasome regulatory subunit T4 [K03064]
* psmc3 (141331965): 26S proteasome regulatory subunit T5 [K03065]
* psmc5 (141297731): 26S proteasome regulatory subunit T6 [K03066]
* ifng1 (141333714): interferon gamma [K04687]
* 141290853: 26S proteasome regulatory subunit N13 [K06691]
* adrm1 (141291676): 26S proteasome regulatory subunit N13 [K06691]
* psme1 (141300422): proteasome activator subunit 1 (PA28 alpha) [K06696]
* 141297410: proteasome activator complex subunit 3-like [K06698]
* 141297884: proteasome activator complex subunit 3-like [K06698]
* psme4b (141297445): proteasome activator subunit 4 [K06699]
* psme4a (141325224): proteasome activator subunit 4 [K06699]
* psmf1 (141347129): (RefSeq) proteasome inhibitor PI31 subunit [K06700]
* sem1 (141290071): 26 proteasome complex subunit DSS1 [K10881]
* psmb11b (141291534): 20S proteasome subunit beta 11 [K11598; EC 3.4.25.1]
* psmb11a (141344492): 20S proteasome subunit beta 11 [K11598; EC 3.4.25.1]
* pomp (141292881): proteasome maturation protein [K11599]
